Vitamin B2 metabolism in Eubacterium pyruvativorans KHPC4
Subsystem of AGORA2 Eubacterium pyruvativorans KHPC4, a genome-scale metabolic model of Eubacterium pyruvativorans KHPC4, version 2.01. It holds 9 reactions and 8 genes.

reaction | equation | compartment | EC | gene rule | PMID
3,4-Dihydroxy-2-butanone-4-phosphate synthase | D-ribulose 5-phosphate(2-) => 3,4-dihydroxy-2-butanone 4-phosphate + Formate + H+ | cytosol | 4.1.99.12 | BM268_RS03255 and BM268_RS03255 | -
riboflavin synthase | 4-(1-D-Ribitylamino)-5-aminouracil + 3,4-dihydroxy-2-butanone 4-phosphate => 6,7-Dimethyl-8-(1-D-ribityl)lumazine + 2 H2O + phosphate | cytosol | 2.5.1.9 | BM268_RS03260 | -
riboflavin synthase | 2 6,7-Dimethyl-8-(1-D-ribityl)lumazine => 4-(1-D-Ribitylamino)-5-aminouracil + Riboflavin | cytosol | 2.5.1.9 | BM268_RS03250 | -
Riboflavin Kinase | ATP + Riboflavin => ADP + FMN + H+ | cytosol | 2.7.1.26 | BM268_RS03340 and BM268_RS03340 | -
FMN Adenylyltransferase | ATP + FMN + H+ => FAD + Diphosphate | cytosol | 2.7.7.2 | BM268_RS03340 and BM268_RS03340 | -
GTP cyclohydrolase II | GTP + 3 H2O => 2,5-Diamino-6-hydroxy-4-(5-phosphoribosylamino)-pyrimidine + Formate + 2 H+ + Diphosphate | cytosol | 3.5.4.25 | BM268_RS03255 | -
diaminohydroxyphosphoribosylaminopyrimidine deaminase | 2,5-Diamino-6-hydroxy-4-(5-phosphoribosylamino)-pyrimidine + H2O + H+ => 5-Amino-6-(5-phosphoribosylamino)uracil + Ammonium | cytosol | 3.5.4.26 | BM268_RS03245 and BM268_RS03245 | -
5-amino-6-(5-phosphoribosylamino)uracil reductase | 5-Amino-6-(5-phosphoribosylamino)uracil + H+ + NADPH => 5-Amino-6-(5-phosphoribitylamino)uracil + NADP+ | cytosol | 1.1.1.193 | BM268_RS03245 | -
GTP diphosphokinase | ATP + GTP => AMP + Guanosine 3-diphosphate 5-triphosphate + H+ | cytosol | 2.7.6.5 | BM268_RS01495 or (BM268_RS00095 or BM268_RS02530) | -

Genes: BM268_RS03245, BM268_RS03255, BM268_RS03340, BM268_RS01495, BM268_RS00095, BM268_RS02530, BM268_RS03260, BM268_RS03250